# Cell cycle organisation > mitosis and meiosis > chromatin condensation > condensin II complex

Organism: Ceratophyllum demersum
Source: MapMan bin assignment (PLAZA 5.0)

Cell cycle organisation > mitosis and meiosis > chromatin condensation > condensin II complex > component CAP-D2B (1):
- CDE02G0109

Cell cycle organisation > mitosis and meiosis > chromatin condensation > condensin II complex > component CAP-G2 (1):
- CDE04G3158

Cell cycle organisation > mitosis and meiosis > chromatin condensation > condensin II complex > component CAP-H2 (1):
- CDE05G2961

Identifier: 13.3.1.3
Parent bin: Cell cycle organisation > mitosis and meiosis > chromatin condensation
Child terms with annotated genes: Cell cycle organisation > mitosis and meiosis > chromatin condensation > condensin II complex > component CAP-D2B (1); Cell cycle organisation > mitosis and meiosis > chromatin condensation > condensin II complex > component CAP-G2 (1); Cell cycle organisation > mitosis and meiosis > chromatin condensation > condensin II complex > component CAP-H2 (1)
